Prephenate biosynthesis in Desulfohalobium retbaense DSM 5692

Class: Metabolic intermediate biosynthesis. Proteins placed by automatic annotation (unreviewed entries).

Sub-pathway: prephenate from chorismate
Step 1 of 1: chorismate mutase (EC 5.4.99.5); prephenate dehydratase (EC 4.2.1.51). Genes: Dret_0116 (C8WZE3)
  chorismate = prephenate [RHEA:13897]
  prephenate + H(+) = 3-phenylpyruvate + CO2 + H2O [RHEA:21648]
